A KEGG organism pathway
Organism: Rhodoferax sediminis CHu59-6-5 (Prokaryotes > Bacteria > Betaproteobacteria > Rhodoferax)
Genes are placed on KEGG's reference pathway by orthology. The organism may not use every step.

Reactions
* Anthranilate => Anthraniloyl-CoA. ATP + Anthranilate + CoA <=> AMP + Diphosphate + Anthraniloyl-CoA (R00982, EC 6.2.1.32). Catalysed by 2-aminobenzoate-CoA ligase: EUB48_19340.
* Anthraniloyl-CoA => 2-Amino-5-oxocyclohex-1-enecarbonyl-CoA. Anthraniloyl-CoA + Oxygen + 2 NADH + 2 H+ <=> 2-Amino-5-oxocyclohex-1-enecarbonyl-CoA + H2O + 2 NAD+ (R03998, EC 1.14.13.40). Catalysed by anthraniloyl-CoA monooxygenase: EUB48_19320.
* Anthraniloyl-CoA => 2-Amino-5-oxocyclohex-1-enecarbonyl-CoA. Anthraniloyl-CoA + Oxygen + 2 NADPH + 2 H+ <=> 2-Amino-5-oxocyclohex-1-enecarbonyl-CoA + H2O + 2 NADP+ (R03999, EC 1.14.13.40). Catalysed by anthraniloyl-CoA monooxygenase: EUB48_19320.
* Benzoyl phosphate => Benzoate. Benzoyl phosphate + H2O <=> Benzoate + Orthophosphate (R01421, EC 3.6.1.7). Catalysed by acylphosphatase: EUB48_04410.
* Benzoate => Benzoyl-CoA. ATP + Benzoate + CoA <=> AMP + Diphosphate + Benzoyl-CoA (R01422, EC 6.2.1.25). Catalysed by benzoate-CoA ligase: EUB48_04930.
* Vanillate => 3,4-Dihydroxybenzoate. Vanillate + Oxygen + NADH + H+ <=> 3,4-Dihydroxybenzoate + NAD+ + H2O + Formaldehyde (R05274, EC 1.14.13.82). Catalysed by vanillate monooxygenase: EUB48_13000; vanillate monooxygenase ferredoxin subunit: EUB48_13005.
* 3,4-Dihydroxybenzoate => 4-Carboxy-2-hydroxymuconate semialdehyde. 3,4-Dihydroxybenzoate + Oxygen <=> 4-Carboxy-2-hydroxymuconate semialdehyde (R01632, EC 1.13.11.8). Catalysed by protocatechuate 4,5-dioxygenase, alpha chain: EUB48_07540, ligA (EUB48_12930); protocatechuate 4,5-dioxygenase, beta chain: EUB48_07545, EUB48_12925.
* (S)-Mandelate <=> (R)-Mandelate (R03791, EC 5.1.2.2). Catalysed by mandelate racemase: EUB48_12755.
* 4-Hydroxyphenylglyoxylate => 4-Hydroxybenzaldehyde. 4-Hydroxyphenylglyoxylate <=> 4-Hydroxybenzaldehyde + CO2 (R02672, EC 4.1.1.7). Catalysed by benzoylformate decarboxylase: EUB48_17155.
* Links Ferulate and Feruloyl-CoA. Ferulate + CoA + ATP <=> Feruloyl-CoA + Products of ATP breakdown (R05744, EC 6.2.1.34). Catalysed by trans-feruloyl-CoA synthase: EUB48_13065.
* alpha-Oxo-benzeneacetic acid => Benzaldehyde. alpha-Oxo-benzeneacetic acid <=> Benzaldehyde + CO2 (R01764, EC 4.1.1.7). Catalysed by benzoylformate decarboxylase: EUB48_17155.
* Phenol => 4-Hydroxybenzoate. 4-Hydroxybenzoate <=> Phenol + CO2 (R01238, EC 4.1.1.61). Catalysed by flavin prenyltransferase: EUB48_13240.
* Crotonoyl-CoA => (S)-3-Hydroxybutanoyl-CoA. (S)-3-Hydroxybutanoyl-CoA <=> Crotonoyl-CoA + H2O (R03026, EC 4.2.1.17). Catalysed by enoyl-CoA hydratase: EUB48_18165.
* Benzonitrile => Benzoate. Benzonitrile + 2 H2O <=> Benzoate + Ammonia (R05591, EC 3.5.5.1). Catalysed by nitrilase: EUB48_12795.
* Benzonitrile => Benzamide. Benzonitrile + H2O <=> Benzamide (R05596, EC 4.2.1.84). Catalysed by nitrile hydratase subunit alpha: nthA (EUB48_00770); nitrile hydratase subunit beta: nthB (EUB48_00765).
* Benzamide => Benzoate. Benzamide + H2O <=> Benzoate + Ammonia (R05590, EC 3.5.1.4). Catalysed by amidase: EUB48_19030.
* 3-O-Methylgallate => 2-Pyrone-4,6-dicarboxylate. 3-O-Methylgallate + Oxygen <=> 2-Pyrone-4,6-dicarboxylate + Methanol (R04280, EC 1.13.11.8). Catalysed by protocatechuate 4,5-dioxygenase, alpha chain: EUB48_07540, ligA; protocatechuate 4,5-dioxygenase, beta chain: EUB48_07545, EUB48_12925.
* 2-Pyrone-4,6-dicarboxylate => (1E)-4-Oxobut-1-ene-1,2,4-tricarboxylate. 2-Pyrone-4,6-dicarboxylate + H2O <=> (1E)-4-Oxobut-1-ene-1,2,4-tricarboxylate (R04277, EC 3.1.1.57). Catalysed by 2-pyrone-4,6-dicarboxylate lactonase: EUB48_12935.
* Gallate => (1E)-4-Oxobut-1-ene-1,2,4-tricarboxylate. Gallate + Oxygen <=> (1E)-4-Oxobut-1-ene-1,2,4-tricarboxylate (R09565, EC 1.13.11.8). Catalysed by protocatechuate 4,5-dioxygenase, alpha chain: EUB48_07540, ligA; protocatechuate 4,5-dioxygenase, beta chain: EUB48_07545, EUB48_12925.
* 3-O-Methylgallate => 4-Carboxy-2-hydroxy-6-methoxy-6-oxohexa-2,4-dienoate. 3-O-Methylgallate + Oxygen <=> 4-Carboxy-2-hydroxy-6-methoxy-6-oxohexa-2,4-dienoate (R09272, EC 1.13.11.8). Catalysed by protocatechuate 4,5-dioxygenase, alpha chain: EUB48_07540, ligA; protocatechuate 4,5-dioxygenase, beta chain: EUB48_07545, EUB48_12925.
* 2-Hydroxy-2-hydropyrone-4,6-dicarboxylate + NAD+ <=> 2-Pyrone-4,6-dicarboxylate + NADH + H+ (R04278, EC 1.1.1.312). Catalysed by 2-hydroxy-4-carboxymuconate semialdehyde hemiacetal dehydrogenase: EUB48_12920.
* 2-Hydroxy-2-hydropyrone-4,6-dicarboxylate + NADP+ <=> 2-Pyrone-4,6-dicarboxylate + NADPH + H+ (R04279, EC 1.1.1.312). Catalysed by 2-hydroxy-4-carboxymuconate semialdehyde hemiacetal dehydrogenase: EUB48_12920.

The pathway described above: Aminobenzoate degradation - Rhodoferax sediminis CHu59-6-5
KEGG pathway rhf00627
Class: Metabolism > Xenobiotics biodegradation and metabolism
